Protein lipoylation via endogenous pathway in Parahoeflea olei

Class: Protein modification. Proteins placed by automatic annotation (unreviewed entries).

Sub-pathway: protein N(6)-(lipoyl)lysine from octanoyl-[acyl-carrier-protein]
Step 1 of 2: lipoyl(octanoyl) transferase (EC 2.3.1.181). Genes: lipB (AWJ14_16920, A0A1C1YTF2)
  octanoyl-[ACP] + L-lysyl-[protein] = N(6)-octanoyl-L-lysyl-[protein] + holo-[ACP] + H(+) [RHEA:17665]
Step 2 of 2: lipoyl synthase (EC 2.8.1.8). Genes: lipA (AWJ14_16485, A0A1C1YSP0)
  [[Fe-S] cluster scaffold protein carrying a second [4Fe-4S](2+) cluster] + N(6)-octanoyl-L-lysyl-[protein] + 2 oxidized [2Fe-2S]-[ferredoxin] + 2 S-adenosyl-L-methionine + 4 H(+) = [[Fe-S] cluster scaffold protein] + N(6)-[(R)-dihydrolipoyl]-L-lysyl-[protein] + 4 Fe(3+) + 2 hydrogen sulfide + 2 5'-deoxyadenosine + 2 L-methionine + 2 reduced [2Fe-2S]-[ferredoxin] [RHEA:16585]
